GMP biosynthesis in Vreelandella arcis

Class: Purine metabolism. Proteins placed by automatic annotation (unreviewed entries).

Sub-pathway: GMP from XMP (L-Gln route)
Step 1 of 1: GMP synthase (glutamine-hydrolyzing) (EC 6.3.5.2). Genes: guaA (SAMN04487951_10753, A0A1H0DBX9)
  XMP + L-glutamine + ATP + H2O = GMP + L-glutamate + AMP + diphosphate + 2 H(+) [RHEA:11680]
